Organism: Zea mays
Source: MapMan bin assignment (PLAZA 5.0)

Biosynthesis (19):
- lox9 (linoleate 13S-lipoxygenase9)
- LOC103642039 (probable lipoxygenase 8, chloroplastic)
- LOC100382424 (Peroxisomal acyl-coenzyme A oxidase 1)
- aoc2 (allene-oxide cyclase2)
- lox10 (linoleate 13S-lipoxygenase10)
- LOC103625850 (allene oxide synthase 1, chloroplastic)
- ts1 (tasselseed1)
- lox7 (linoleate 13S-lipoxygenase7)
- aos4 (allene-oxide synthase4)
- opr8 (12-oxophytodienoate reductase8)
- aoc1 (allene-oxide cyclase1)
- LOC100191469 (Acyl-coenzyme A oxidase)
- opr7 (12-oxophytodienoate reductase7)
- LOC100274307 (putative AMP-dependent synthetase and ligase superfamily protein)
- aos2 (allene-oxide synthase2)
- aos3 (allene-oxide synthase3)
- LOC100273486 (uncharacterized LOC100273486)
- LOC109944048 (uncharacterized LOC109944048)
- LOC103654805 (allene oxide synthase 3)

Perception and signal transduction (8):
LOC100284059, LOC103638597, LOC100282471, LOC100281510, LOC100382859, LOC100276383, Zm00001eb288770, LOC100276585

Conjugation and degradation (11):
LOC100193303, LOC100280367, LOC100381980, LOC100382251, LOC100384080, LOC100501815, LOC103636463, LOC103640750, LOC103640758, LOC103643029, ts5

MapMan bin: Phytohormone action > jasmonic acid
Identifier: 11.7
Parent bin: Phytohormone action
Child terms with annotated genes: Phytohormone action > jasmonic acid > biosynthesis (19); Phytohormone action > jasmonic acid > perception and signal transduction (8); Phytohormone action > jasmonic acid > conjugation and degradation (11)
